# Glycerolipid metabolism - Kroppenstedtia pulmonis
KEGG pathway kpul00561
Organism: Kroppenstedtia pulmonis (Prokaryotes > Bacteria > Bacilli > Kroppenstedtia)
Genes are placed on KEGG's reference pathway by orthology. The organism may not use every step.
Only part of this genome's gene assignments is listed here.
Class: Metabolism > Lipid metabolism

## Reactions
- Glycerol => sn-Glycerol 3-phosphate. ATP + Glycerol <=> ADP + sn-Glycerol 3-phosphate (R00847, EC 2.7.1.30). Catalysed by glycerol kinase: glpK (GXN76_09515).
- 1,2-Diacyl-sn-glycerol => Phosphatidate. ATP + 1,2-Diacyl-sn-glycerol <=> ADP + Phosphatidate (R02240, EC 2.7.1.107). Catalysed by diacylglycerol kinase (ATP): GXN76_01750, GXN76_02220.
- D-Glyceraldehyde <=> D-Glycerate. D-Glyceraldehyde + NAD+ + H2O <=> D-Glycerate + NADH + H+ (R01752, EC 1.2.1.3). Catalysed by aldehyde dehydrogenase (NAD+): GXN76_06180.
- Acyl-[acyl-carrier protein] => Acyl phosphate. Acyl-[acyl-carrier protein] + Orthophosphate <=> Acyl phosphate + Acyl-carrier protein (R12240, EC 2.3.1.274). Catalysed by phosphate acyltransferase: plsX (GXN76_09305).
